Pathway: Purine metabolism - Bacteroides xylanisolvens
KEGG pathway bxy00230
Organism: Bacteroides xylanisolvens (Prokaryotes > Bacteria > Bacteroidota > Bacteroides)
Projected from a reference pathway through KEGG orthologs, so not all of it need apply to this organism.
Class: Metabolism > Nucleotide metabolism

[Guanine ribonucleotide biosynthesis, IMP => GDP,GTP (module M00050, complete in this genome)]
Step 1: IMP => Xanthosine 5'-phosphate. IMP + NAD+ + H2O <=> Xanthosine 5'-phosphate + NADH + H+ (R01130, EC 1.1.1.205). Catalysed by IMP dehydrogenase: BXY_47350.
Step 2: Xanthosine 5'-phosphate => GMP. ATP + Xanthosine 5'-phosphate + Ammonia <=> AMP + Diphosphate + GMP (R01230, EC 6.3.5.2). Catalysed by GMP synthase (glutamine-hydrolysing): BXY_09550, BXY_33490. Alternatively: ATP + Xanthosine 5'-phosphate + L-Glutamine + H2O <=> AMP + Diphosphate + GMP + L-Glutamate (R01231, EC 6.3.5.2). Catalysed by GMP synthase (glutamine-hydrolysing): BXY_09550, BXY_33490.
Step 3: GMP <=> GDP. ATP + GMP <=> ADP + GDP (R00332, EC 2.7.4.8). Catalysed by guanylate kinase: BXY_13520.
Step 4: GDP <=> GTP. ATP + GDP <=> ADP + GTP (R00330, EC 2.7.4.6). Catalysed by nucleoside-diphosphate kinase: BXY_30360.

[Adenine ribonucleotide biosynthesis, IMP => ADP,ATP (module M00049, complete in this genome)]
Step 1: IMP => N6-(1,2-Dicarboxyethyl)-AMP. GTP + IMP + L-Aspartate <=> GDP + Orthophosphate + N6-(1,2-Dicarboxyethyl)-AMP (R01135, EC 6.3.4.4). Catalysed by adenylosuccinate synthase: BXY_14900.
Step 2: N6-(1,2-Dicarboxyethyl)-AMP => AMP. N6-(1,2-Dicarboxyethyl)-AMP <=> Fumarate + AMP (R01083, EC 4.3.2.2). Catalysed by adenylosuccinate lyase: BXY_47530.
Step 3: AMP <=> ADP. ATP + AMP <=> 2 ADP (R00127, EC 2.7.4.3). Catalysed by adenylate kinase: BXY_35230.
Step 4: ADP <=> ATP. ATP + NDP <=> ADP + Nucleoside triphosphate (R00331, EC 2.7.4.6). Catalysed by nucleoside-diphosphate kinase: BXY_30360.

[De novo purine biosynthesis, PRPP + glutamine => IMP (module M00048, partly present)]
Step 1: 5-Phospho-alpha-D-ribose 1-diphosphate + L-Glutamine => 5-Phosphoribosylamine. 5-Phosphoribosylamine + Diphosphate + L-Glutamate <=> L-Glutamine + 5-Phospho-alpha-D-ribose 1-diphosphate + H2O (R01072, EC 2.4.2.14). Catalysed by amidophosphoribosyltransferase: BXY_01190, BXY_36930.
Step 2: 5-Phosphoribosylamine => 5'-Phosphoribosylglycinamide. ATP + 5-Phosphoribosylamine + Glycine <=> ADP + Orthophosphate + 5'-Phosphoribosylglycinamide (R04144, EC 6.3.4.13). Catalysed by phosphoribosylamine---glycine ligase: BXY_23810.
Step 3: 5'-Phosphoribosylglycinamide => 5'-Phosphoribosyl-N-formylglycinamide. 10-Formyltetrahydrofolate + 5'-Phosphoribosylglycinamide <=> Tetrahydrofolate + 5'-Phosphoribosyl-N-formylglycinamide (R04325, EC 2.1.2.2). Catalysed by phosphoribosylglycinamide formyltransferase 1: BXY_26590. Alternatively: Formate + ATP + 5'-Phosphoribosylglycinamide <=> ADP + Orthophosphate + 5'-Phosphoribosyl-N-formylglycinamide (R06974, EC 6.3.1.21). Catalysed by phosphoribosylglycinamide formyltransferase 2: BXY_02630.
Step 4: 5'-Phosphoribosyl-N-formylglycinamide => 2-(Formamido)-N1-(5'-phosphoribosyl)acetamidine. ATP + 5'-Phosphoribosyl-N-formylglycinamide + L-Glutamine + H2O <=> ADP + Orthophosphate + 2-(Formamido)-N1-(5'-phosphoribosyl)acetamidine + L-Glutamate (R04463, EC 6.3.5.3). Catalysed by phosphoribosylformylglycinamidine synthase: BXY_47110.
Step 5: 2-(Formamido)-N1-(5'-phosphoribosyl)acetamidine => Aminoimidazole ribotide. ATP + 2-(Formamido)-N1-(5'-phosphoribosyl)acetamidine <=> ADP + Orthophosphate + Aminoimidazole ribotide (R04208, EC 6.3.3.1). Catalysed by phosphoribosylformylglycinamidine cyclo-ligase: BXY_33120.
Step 6: Aminoimidazole ribotide => 5-Carboxyamino-1-(5-phospho-D-ribosyl)imidazole. Reaction R07404. No gene is listed for this step.
Step 7: 5-Carboxyamino-1-(5-phospho-D-ribosyl)imidazole <=> 1-(5-Phospho-D-ribosyl)-5-amino-4-imidazolecarboxylate (R07405, EC 5.4.99.18). Catalysed by 5-(carboxyamino)imidazole ribonucleotide mutase: BXY_17040.
Step 8: 1-(5-Phospho-D-ribosyl)-5-amino-4-imidazolecarboxylate <=> 1-(5'-Phosphoribosyl)-5-amino-4-(N-succinocarboxamide)-imidazole. ATP + 1-(5-Phospho-D-ribosyl)-5-amino-4-imidazolecarboxylate + L-Aspartate <=> ADP + Orthophosphate + 1-(5'-Phosphoribosyl)-5-amino-4-(N-succinocarboxamide)-imidazole (R04591, EC 6.3.2.6). Catalysed by phosphoribosylaminoimidazole-succinocarboxamide synthase: BXY_33210.
Step 9: 1-(5'-Phosphoribosyl)-5-amino-4-(N-succinocarboxamide)-imidazole <=> 1-(5'-Phosphoribosyl)-5-amino-4-imidazolecarboxamide. 1-(5'-Phosphoribosyl)-5-amino-4-(N-succinocarboxamide)-imidazole <=> Fumarate + 1-(5'-Phosphoribosyl)-5-amino-4-imidazolecarboxamide (R04559, EC 4.3.2.2). Catalysed by adenylosuccinate lyase: BXY_47530.
Step 10: 1-(5'-Phosphoribosyl)-5-amino-4-imidazolecarboxamide => 1-(5'-Phosphoribosyl)-5-formamido-4-imidazolecarboxamide. 10-Formyltetrahydrofolate + 1-(5'-Phosphoribosyl)-5-amino-4-imidazolecarboxamide <=> Tetrahydrofolate + 1-(5'-Phosphoribosyl)-5-formamido-4-imidazolecarboxamide (R04560, EC 2.1.2.3). Catalysed by phosphoribosylaminoimidazolecarboxamide formyltransferase / IMP cyclohydrolase: BXY_00800, BXY_48630.
Step 11: 1-(5'-Phosphoribosyl)-5-formamido-4-imidazolecarboxamide <=> IMP. IMP + H2O <=> 1-(5'-Phosphoribosyl)-5-formamido-4-imidazolecarboxamide (R01127, EC 3.5.4.10). Catalysed by phosphoribosylaminoimidazolecarboxamide formyltransferase / IMP cyclohydrolase: BXY_00800, BXY_48630.

[Adenine ribonucleotide degradation, AMP => Urate (module M00958, partly present)]
Step 1: AMP => IMP. Reaction R00181. No gene is listed for this step.
Step 2: IMP => Inosine. IMP + H2O <=> Inosine + Orthophosphate (R01126, EC 3.1.3.5). Catalysed by 5'-nucleotidase: BXY_06030, BXY_17330; 5'/3'-nucleotidase: BXY_31270.
Step 3: From the substrate of step 1: AMP => Adenosine. AMP + H2O <=> Adenosine + Orthophosphate (R00183, EC 3.1.3.5). Catalysed by 5'-nucleotidase: BXY_06030, BXY_17330; 5'/3'-nucleotidase: BXY_31270.
Step 4: Adenosine => Inosine. Adenosine + H2O <=> Inosine + Ammonia (R01560, EC 3.5.4.4). Catalysed by purine-nucleoside/S-methyl-5'-thioadenosine phosphorylase / adenosine deaminase: BXY_35250.
Step 5: Inosine <=> Hypoxanthine. Inosine + Orthophosphate <=> Hypoxanthine + alpha-D-Ribose 1-phosphate (R01863, EC 2.4.2.1). Catalysed by purine-nucleoside phosphorylase: BXY_17750; purine-nucleoside/S-methyl-5'-thioadenosine phosphorylase / adenosine deaminase: BXY_35250.
Step 6: Hypoxanthine => Xanthine. Reaction R01768 or R01769. No gene is listed for this step.
Step 7: Xanthine => Urate. Reaction R02103 or R02107. No gene is listed for this step.

[Guanine ribonucleotide degradation, GMP => Urate (module M00959, partly present)]
Step 1: GMP => Guanosine. GMP + H2O <=> Guanosine + Orthophosphate (R01227, EC 3.1.3.5). Catalysed by 5'-nucleotidase: BXY_06030, BXY_17330; 5'/3'-nucleotidase: BXY_31270.
Step 2: Guanosine <=> Guanine. Guanosine + Orthophosphate <=> Guanine + alpha-D-Ribose 1-phosphate (R02147, EC 2.4.2.1). Catalysed by purine-nucleoside phosphorylase: BXY_17750; purine-nucleoside/S-methyl-5'-thioadenosine phosphorylase / adenosine deaminase: BXY_35250.
Step 3: Guanine => Xanthine. Guanine + H2O <=> Xanthine + Ammonia (R01676, EC 3.5.4.3). Catalysed by guanine deaminase: BXY_15290.
Step 4: Xanthine => Urate. Reaction R02103 or R02107. No gene is listed for this step.

[Further reactions]
D-Ribose 5-phosphate => 5-Phospho-alpha-D-ribose 1-diphosphate. ATP + D-Ribose 5-phosphate <=> AMP + 5-Phospho-alpha-D-ribose 1-diphosphate (R01049, EC 2.7.6.1). Catalysed by ribose-phosphate pyrophosphokinase: BXY_03290.
1-(5'-Phosphoribosyl)-5-amino-4-imidazolecarboxamide <=> 5-Amino-4-imidazolecarboxyamide. 1-(5'-Phosphoribosyl)-5-amino-4-imidazolecarboxamide + Diphosphate <=> 5-Amino-4-imidazolecarboxyamide + 5-Phospho-alpha-D-ribose 1-diphosphate (R04378, EC 2.4.2.7). Catalysed by adenine phosphoribosyltransferase: BXY_23990.
AMP => Adenine. AMP + H2O <=> Adenine + D-Ribose 5-phosphate (R00182, EC 3.2.2.4). Catalysed by AMP nucleosidase: BXY_04800.
Hypoxanthine => IMP. IMP + Diphosphate <=> Hypoxanthine + 5-Phospho-alpha-D-ribose 1-diphosphate (R01132, EC 2.4.2.8). Catalysed by hypoxanthine phosphoribosyltransferase: BXY_35220.
Adenine <=> Deoxyadenosine. Deoxyadenosine + Orthophosphate <=> Adenine + 2-Deoxy-D-ribose 1-phosphate (R02557, EC 2.4.2.1). Catalysed by purine-nucleoside phosphorylase: BXY_17750.
dAMP <=> dADP. ATP + dAMP <=> ADP + dADP (R01547, EC 2.7.4.3). Catalysed by adenylate kinase: BXY_35230.
dADP <=> dATP. ATP + dADP <=> ADP + dATP (R01137, EC 2.7.4.6). Catalysed by nucleoside-diphosphate kinase: BXY_30360.
dAMP <=> Deoxyadenosine. dAMP + H2O <=> Deoxyadenosine + Orthophosphate (R02088, EC 3.1.3.5). Catalysed by 5'-nucleotidase: BXY_06030, BXY_17330; 5'/3'-nucleotidase: BXY_31270.
Deoxyinosine <=> Hypoxanthine. Deoxyinosine + Orthophosphate <=> Hypoxanthine + 2-Deoxy-D-ribose 1-phosphate (R02748, EC 2.4.2.1). Catalysed by purine-nucleoside phosphorylase: BXY_17750.
AMP <=> Adenine. AMP + Diphosphate <=> Adenine + 5-Phospho-alpha-D-ribose 1-diphosphate (R00190, EC 2.4.2.7). Catalysed by adenine phosphoribosyltransferase: BXY_23990.
Adenosine <=> Adenine. Adenosine + Orthophosphate <=> Adenine + alpha-D-Ribose 1-phosphate (R01561, EC 2.4.2.1). Catalysed by purine-nucleoside phosphorylase: BXY_17750; purine-nucleoside/S-methyl-5'-thioadenosine phosphorylase / adenosine deaminase: BXY_35250.
Xanthine => Xanthosine 5'-phosphate. Xanthosine 5'-phosphate + Diphosphate <=> Xanthine + 5-Phospho-alpha-D-ribose 1-diphosphate (R02142, EC 2.4.2.22, 2.4.2.8). Catalysed by hypoxanthine phosphoribosyltransferase: BXY_35220; xanthine phosphoribosyltransferase: BXY_16440.
Xanthosine 5'-phosphate => Xanthosine. Xanthosine 5'-phosphate + H2O <=> Xanthosine + Orthophosphate (R02719, EC 3.1.3.5). Catalysed by 5'-nucleotidase: BXY_06030, BXY_17330; 5'/3'-nucleotidase: BXY_31270.
Xanthosine <=> Xanthine. Xanthosine + Orthophosphate <=> Xanthine + alpha-D-Ribose 1-phosphate (R02297, EC 2.4.2.1). Catalysed by purine-nucleoside phosphorylase: BXY_17750.
ADP => P1,P4-Bis(5'-adenosyl)tetraphosphate. ADP + ATP <=> Orthophosphate + P1,P4-Bis(5'-adenosyl)tetraphosphate (R00126, EC 2.7.7.53). Catalysed by ATP adenylyltransferase: BXY_36970.
ATP => dATP. ATP + Formate <=> dATP + CO2 + H2O (R11634, EC 1.1.98.6). Catalysed by ribonucleoside-triphosphate reductase (formate): BXY_13400.
Guanine => GMP. GMP + Diphosphate <=> Guanine + 5-Phospho-alpha-D-ribose 1-diphosphate (R01229, EC 2.4.2.22, 2.4.2.8). Catalysed by hypoxanthine phosphoribosyltransferase: BXY_35220; xanthine phosphoribosyltransferase: BXY_16440.
dGDP <=> dGTP. ATP + dGDP <=> ADP + dGTP (R01857, EC 2.7.4.6). Catalysed by nucleoside-diphosphate kinase: BXY_30360.
dGTP => dGMP. dGTP + H2O <=> dGMP + Diphosphate (R01855, EC 3.6.1.-). Catalysed by XTP/dITP diphosphohydrolase: BXY_22600.
dGMP <=> Deoxyguanosine. dGMP + H2O <=> Deoxyguanosine + Orthophosphate (R01968, EC 3.1.3.5). Catalysed by 5'-nucleotidase: BXY_06030, BXY_17330; 5'/3'-nucleotidase: BXY_31270.
dGMP <=> dGDP. ATP + dGMP <=> ADP + dGDP (R02090, EC 2.7.4.8). Catalysed by guanylate kinase: BXY_13520.
N6-Succino-2-amino-2'-deoxyadenylate => dZMP. N6-Succino-2-amino-2'-deoxyadenylate <=> dZMP + Fumarate (R12851, EC 4.3.2.2). Catalysed by adenylosuccinate lyase: BXY_47530.
dZMP => dZDP. dZMP + ATP <=> dZDP + ADP (R12852, EC 2.7.4.8). Catalysed by guanylate kinase: BXY_13520.
dZDP => dZTP. dZDP + ATP <=> dZTP + ADP (R12853, EC 2.7.4.6). Catalysed by nucleoside-diphosphate kinase: BXY_30360.
Deoxyguanosine <=> Guanine. Deoxyguanosine + Orthophosphate <=> Guanine + 2-Deoxy-D-ribose 1-phosphate (R01969, EC 2.4.2.1). Catalysed by purine-nucleoside phosphorylase: BXY_17750.
dGTP => Deoxyguanosine. dGTP + H2O <=> Deoxyguanosine + Triphosphate (R01856, EC 3.1.5.1). Catalysed by dGTPase: BXY_27820.
GTP => Guanosine 3'-diphosphate 5'-triphosphate. ATP + GTP <=> AMP + Guanosine 3'-diphosphate 5'-triphosphate (R00429, EC 2.7.6.5). Catalysed by GTP diphosphokinase / guanosine-3',5'-bis(diphosphate) 3'-diphosphatase: BXY_02550, BXY_31220.
Guanosine 3',5'-bis(diphosphate) <=> GDP. Guanosine 3',5'-bis(diphosphate) + H2O <=> GDP + Diphosphate (R00336, EC 3.1.7.2). Catalysed by GTP diphosphokinase / guanosine-3',5'-bis(diphosphate) 3'-diphosphatase: BXY_02550, BXY_31220.
GTP => dGTP. GTP + Formate <=> dGTP + CO2 + H2O (R11633, EC 1.1.98.6). Catalysed by ribonucleoside-triphosphate reductase (formate): BXY_13400.
IDP <=> ITP. ATP + IDP <=> ADP + ITP (R00722, EC 2.7.4.6). Catalysed by nucleoside-diphosphate kinase: BXY_30360.
ITP => IMP. ITP + H2O <=> IMP + Diphosphate (R00720, EC 3.6.1.66). Catalysed by XTP/dITP diphosphohydrolase: BXY_22600.
alpha-D-Ribose 1-phosphate <=> D-Ribose 5-phosphate (R01057, EC 5.4.2.2). Catalysed by phosphoglucomutase: BXY_45690.
XTP => Xanthosine 5'-phosphate. XTP + H2O <=> Xanthosine 5'-phosphate + Diphosphate (R02720, EC 3.6.1.66). Catalysed by XTP/dITP diphosphohydrolase: BXY_22600.
dIDP <=> dITP. ATP + dIDP <=> ADP + dITP (R03530, EC 2.7.4.6). Catalysed by nucleoside-diphosphate kinase: BXY_30360.
dITP => 2'-Deoxyinosine 5'-phosphate. dITP + H2O <=> 2'-Deoxyinosine 5'-phosphate + Diphosphate (R03531, EC 3.6.1.66). Catalysed by XTP/dITP diphosphohydrolase: BXY_22600.
2',3'-Cyclic AMP => 3'-AMP. 2',3'-Cyclic AMP + H2O <=> 3'-AMP (R03537, EC 3.1.4.16). Catalysed by 2',3'-cyclic-nucleotide 2'-phosphodiesterase / 3'-nucleotidase: BXY_09100.
3'-AMP => Adenosine. 3'-AMP + H2O <=> Adenosine + Orthophosphate (R01562, EC 3.1.3.6). Catalysed by 2',3'-cyclic-nucleotide 2'-phosphodiesterase / 3'-nucleotidase: BXY_09100; 5'/3'-nucleotidase: BXY_31270.
2',3'-Cyclic GMP => Guanosine 3'-phosphate. 2',3'-Cyclic GMP + H2O <=> Guanosine 3'-phosphate (R05135, EC 3.1.4.16). Catalysed by 2',3'-cyclic-nucleotide 2'-phosphodiesterase / 3'-nucleotidase: BXY_09100.
Guanosine 3'-phosphate => Guanosine. Guanosine 3'-phosphate + H2O <=> Guanosine + Orthophosphate (R02148, EC 3.1.3.6). Catalysed by 2',3'-cyclic-nucleotide 2'-phosphodiesterase / 3'-nucleotidase: BXY_09100; 5'/3'-nucleotidase: BXY_31270.
Sulfate => Adenylyl sulfate. ATP + Sulfate <=> Diphosphate + Adenylyl sulfate (R00529, EC 2.7.7.4). Catalysed by sulfate adenylyltransferase subunit 1: BXY_16310; sulfate adenylyltransferase subunit 2: BXY_16300.
Adenylyl sulfate => 3'-Phosphoadenylyl sulfate. ATP + Adenylyl sulfate <=> ADP + 3'-Phosphoadenylyl sulfate (R00509, EC 2.7.1.25). Catalysed by adenylylsulfate kinase: BXY_16290.
Adenylyl sulfate => P1,P4-Bis(5'-adenosyl)tetraphosphate. Adenylyl sulfate + ATP <=> Sulfate + P1,P4-Bis(5'-adenosyl)tetraphosphate (R01618, EC 2.7.7.53). Catalysed by ATP adenylyltransferase: BXY_36970.

[Modules complete in this genome]
Adenine ribonucleotide biosynthesis, IMP => ADP,ATP (M00049)
Guanine ribonucleotide biosynthesis, IMP => GDP,GTP (M00050)
PRPP biosynthesis, ribose-5P => PRPP (M00005)
